Organism: Xanthomonas oryzae pv. oryzae PXO99A. Proteins placed by automatic annotation (unreviewed entries).

Sub-pathway: sulfite from sulfate
Step 1 of 3: sulfate adenylyltransferase (EC 2.7.7.4); adenylyl-sulfate kinase (EC 2.7.1.25). Genes: raxQ (PXO_02135, A0A0K0GMX5)
  sulfate + ATP + H(+) = adenosine 5'-phosphosulfate + diphosphate [RHEA:18133]
  adenosine 5'-phosphosulfate + ATP = 3'-phosphoadenylyl sulfate + ADP + H(+) [RHEA:24152]

Sub-pathway: hydrogen sulfide from sulfite (NADPH route)
Step 1 of 1: assimilatory sulfite reductase (NADPH) (EC 1.8.1.2). Genes: PXO_02133 (A0A0K0GN35)
  hydrogen sulfide + 3 NADP(+) + 3 H2O = sulfite + 3 NADPH + 4 H(+) [RHEA:13801]

Pathway: hydrogen sulfide biosynthesis (sulfur metabolism) in Xanthomonas oryzae pv. oryzae PXO99A.
